1-deoxy-D-xylulose 5-phosphate biosynthesis in Plasticicumulans lactativorans

Class: Metabolic intermediate biosynthesis. Proteins placed by automatic annotation (unreviewed entries).

Sub-pathway: 1-deoxy-D-xylulose 5-phosphate from D-glyceraldehyde 3-phosphate and pyruvate
Step 1 of 1: 1-deoxy-D-xylulose-5-phosphate synthase (EC 2.2.1.7). Genes: dxs (EV699_106180, A0A4R2L9P8)
  D-glyceraldehyde 3-phosphate + pyruvate + H(+) = 1-deoxy-D-xylulose 5-phosphate + CO2 [RHEA:12605]
